8-amino-7-oxononanoate biosynthesis I in Schizocladia ischiensis
Subsystem of phaeogem Schizocladia ischiensis, a genome-scale metabolic model of Schizocladia ischiensis. It holds 9 reactions and 12 genes.

1. 3-oxo-glutaryl-[acp] methyl ester synthase
   a malonyl-[acp] methyl ester + a malonyl-[acp] + H+ -> a 3-oxoglutaryl-[acp] methyl ester + CO2 + a soluble [acyl-carrier protein]  (cytosol)
   Genes: (S_ischiensis_contig3_9288_1) or (S_ischiensis_contig38_11432_1)

2. 3-oxo-glutaryl-[acp] methyl ester reductase
   a 3-oxoglutaryl-[acp] methyl ester + NADPH + H+ -> a (3R)-3-hydroxyglutaryl-[acp] methyl ester + NADP+  (cytosol)
   Genes: (S_ischiensis_contig22_6754_1) or (S_ischiensis_contig36_11048_1) or (S_ischiensis_contig21_6410_1) or (S_ischiensis_contig2_5207_1)

3. RXN-11477
   a (3R)-3-hydroxyglutaryl-[acp] methyl ester -> a (2E)-enoylglutaryl-[acp] methyl ester + H2O  (cytosol)
   Genes: S_ischiensis_contig25_7880_1

4. RXN-11478
   a (2E)-enoylglutaryl-[acp] methyl ester + NADH + H+ -> a glutaryl-[acp] methyl ester + NAD+  (cytosol)
   Genes: (S_ischiensis_contig17_4539_1) or (S_ischiensis_contig34_10615_1)

5. RXN-11479
   a glutaryl-[acp] methyl ester + a malonyl-[acp] + H+ -> a 3-oxopimeloyl-[acp] methyl ester + CO2 + a soluble [acyl-carrier protein]  (cytosol)
   Genes: (S_ischiensis_contig3_9288_1) or (S_ischiensis_contig38_11432_1)

6. 3-oxo-pimeloyl-[acp] methyl ester reductase
   a 3-oxopimeloyl-[acp] methyl ester + NADPH + H+ -> a (3R)-3-hydroxypimeloyl-[acp] methyl ester + NADP+  (cytosol)
   Genes: (S_ischiensis_contig22_6754_1) or (S_ischiensis_contig36_11048_1) or (S_ischiensis_contig21_6410_1) or (S_ischiensis_contig2_5207_1)

7. RXN-11481
   a (3R)-3-hydroxypimeloyl-[acp] methyl ester -> a (2E)-enoylpimeloyl-[acp] methyl ester + H2O  (cytosol)
   Genes: S_ischiensis_contig25_7880_1

8. RXN-11482
   a (2E)-enoylpimeloyl-[acp] methyl ester + NADH + H+ -> a pimeloyl-[acp] methyl ester + NAD+  (cytosol)
   Genes: (S_ischiensis_contig17_4539_1) or (S_ischiensis_contig34_10615_1)

9. RXN-11484
   a pimeloyl-[acp] + L-alanine + H+ -> (8S)-8-amino-7-oxononanoate + CO2 + a soluble [acyl-carrier protein]  (cytosol)
   Genes: (S_ischiensis_contig1_890_1) or (S_ischiensis_contig6_16334_1) or (S_ischiensis_contig39_11736_1)

Genes: S_ischiensis_contig3_9288_1, S_ischiensis_contig38_11432_1, S_ischiensis_contig22_6754_1, S_ischiensis_contig36_11048_1, S_ischiensis_contig21_6410_1, S_ischiensis_contig2_5207_1, S_ischiensis_contig25_7880_1, S_ischiensis_contig17_4539_1, S_ischiensis_contig34_10615_1, S_ischiensis_contig1_890_1, S_ischiensis_contig6_16334_1, S_ischiensis_contig39_11736_1